Organism: Rattus norvegicus (translated from human by orthology)
Evidence: text mining, prediction, high-throughput screens or automatic expansion of pathway diagrams; not curated as such by hand

Text-mined or predicted regulation:
Transcription factors without a cited paper, each regulates transcription of [this gene product]: A0A8I5ZMQ8, Ets1, Fos, Foxa1, Tfap2c, Tp53 [PAZAR, DoRothEA confidence D]; Nfyb [ReMap, DoRothEA confidence D]

Target: Dlgap5
Identifier: B1WC75